# Pyrimidine metabolism - Candidatus Improbicoccus pseudotrichonymphae
KEGG pathway ips00240
Organism: Candidatus Improbicoccus pseudotrichonymphae (Prokaryotes > Bacteria > Clostridia > Improbicoccus)
Projected from a reference pathway through KEGG orthologs, so not all of it need apply to this organism.
Class: Metabolism > Nucleotide metabolism

De novo pyrimidine biosynthesis, glutamine (+ PRPP) => UMP (module M00051, partly present)
1) L-Glutamine => Carbamoyl phosphate. 2 ATP + L-Glutamine + HCO3- + H2O <=> 2 ADP + Orthophosphate + L-Glutamate + Carbamoyl phosphate (R00575, EC 6.3.5.5). Catalysed by carbamoyl-phosphate synthase large subunit: CfP315_0542; carbamoyl-phosphate synthase small subunit: CfP315_0541.
2) Carbamoyl phosphate => N-Carbamoyl-L-aspartate. Carbamoyl phosphate + L-Aspartate <=> Orthophosphate + N-Carbamoyl-L-aspartate (R01397, EC 2.1.3.2). Catalysed by aspartate carbamoyltransferase catalytic subunit: CfP315_0413.
3) N-Carbamoyl-L-aspartate <=> (S)-Dihydroorotate. (S)-Dihydroorotate + H2O <=> N-Carbamoyl-L-aspartate (R01993, EC 3.5.2.3). Catalysed by dihydroorotase: CfP315_0540.
4) (S)-Dihydroorotate <=> Orotate. (S)-Dihydroorotate + NAD+ <=> Orotate + H+ + NADH (R01869, EC 1.3.1.14). Catalysed by dihydroorotate dehydrogenase electron transfer subunit: CfP315_0543; dihydroorotate dehydrogenase (NAD+) catalytic subunit: CfP315_0544.
5) Orotate + 5-Phospho-alpha-D-ribose 1-diphosphate <=> Orotidine 5'-phosphate. Orotidine 5'-phosphate + Diphosphate <=> Orotate + 5-Phospho-alpha-D-ribose 1-diphosphate (R01870, EC 2.4.2.10). Catalysed by orotate phosphoribosyltransferase: CfP315_0421.
6) Orotidine 5'-phosphate => UMP. Orotidine 5'-phosphate <=> UMP + CO2 (R00965, EC 4.1.1.23). Catalysed by orotidine-5'-phosphate decarboxylase: CfP315_0526.

Pyrimidine ribonucleotide biosynthesis, UMP => UDP/UTP,CDP/CTP (module M00052, partly present)
1) UMP <=> UDP. ATP + UMP <=> ADP + UDP (R00158, EC 2.7.4.22). Catalysed by uridylate kinase: CfP315_0162.
2) UDP <=> UTP. Reaction R00156. No gene is listed for this step.
3) UTP => CTP. ATP + UTP + Ammonia <=> ADP + Orthophosphate + CTP (R00571, EC 6.3.4.2). Catalysed by CTP synthase: CfP315_0869. Alternatively: ATP + UTP + L-Glutamine + H2O <=> ADP + Orthophosphate + CTP + L-Glutamate (R00573, EC 6.3.4.2). Catalysed by CTP synthase: CfP315_0869.
4) CTP <=> CDP. Reaction R00570. No gene is listed for this step.

Pyrimidine deoxyribonucleotide biosynthesis, UDP => dTTP (module M00938, partly present)
1) UDP => dUDP. Reaction R02018. No gene is listed for this step.
2) dUDP <=> dUTP. Reaction R02331. No gene is listed for this step.
3) dUTP => dUMP. dUTP + H2O <=> dUMP + Diphosphate (R02100, EC 3.6.1.23). Catalysed by dUTP diphosphatase: CfP315_0701.
4) dUMP => dTMP. 5,10-Methylenetetrahydrofolate + dUMP + NADPH + H+ <=> Tetrahydrofolate + dTMP + NADP+ (R06613, EC 2.1.1.148). Catalysed by thymidylate synthase (FAD): CfP315_0348.
5) dTMP => dTDP. ATP + dTMP <=> ADP + dTDP (R02094, EC 2.7.4.9). Catalysed by dTMP kinase: CfP315_0574.
6) dTDP <=> dTTP. Reaction R02093. No gene is listed for this step.

Further reactions
* UMP => Uridine. UMP + H2O <=> Uridine + Orthophosphate (R00963, EC 3.1.3.5). Catalysed by 5'-nucleotidase / UDP-sugar diphosphatase: CfP315_0130.
* dUMP => dUDP. ATP + dUMP <=> ADP + dUDP (R02098, EC 2.7.4.9). Catalysed by dTMP kinase: CfP315_0574.
* dUMP => Deoxyuridine. dUMP + H2O <=> Deoxyuridine + Orthophosphate (R02102, EC 3.1.3.5). Catalysed by 5'-nucleotidase / UDP-sugar diphosphatase: CfP315_0130.
* dTMP => Thymidine. dTMP + H2O <=> Thymidine + Orthophosphate (R01569, EC 3.1.3.5). Catalysed by 5'-nucleotidase / UDP-sugar diphosphatase: CfP315_0130.
* UTP => dUTP. UTP + Formate <=> dUTP + CO2 + H2O (R11635, EC 1.1.98.6). Catalysed by ribonucleoside-triphosphate reductase (formate): CfP315_0784.
* CMP => Cytidine. CMP + H2O <=> Cytidine + Orthophosphate (R00511, EC 3.1.3.5). Catalysed by 5'-nucleotidase / UDP-sugar diphosphatase: CfP315_0130.
* dCMP => dUMP. dCMP + H2O <=> dUMP + Ammonia (R01663, EC 3.5.4.12). Catalysed by dCMP deaminase: CfP315_0324.
* dCMP => Deoxycytidine. dCMP + H2O <=> Deoxycytidine + Orthophosphate (R01664, EC 3.1.3.5). Catalysed by 5'-nucleotidase / UDP-sugar diphosphatase: CfP315_0130.
* CTP => dCTP. CTP + Formate <=> dCTP + CO2 + H2O (R11636, EC 1.1.98.6). Catalysed by ribonucleoside-triphosphate reductase (formate): CfP315_0784.
* 2',3'-Cyclic UMP => 3'-UMP. 2',3'-Cyclic UMP + H2O <=> 3'-UMP (R03538, EC 3.1.4.16). Catalysed by 2',3'-cyclic-nucleotide 2'-phosphodiesterase: CfP315_0841.
* 2',3'-Cyclic CMP => 3'-CMP. 2',3'-Cyclic CMP + H2O <=> 3'-CMP (R03929, EC 3.1.4.16). Catalysed by 2',3'-cyclic-nucleotide 2'-phosphodiesterase: CfP315_0841.
